One subsystem of AGORA2 Clostridium asparagiforme DSM 15981, a genome-scale metabolic model of Clostridium asparagiforme DSM 15981, version 2.01: 11 reactions and 11 genes.

1. Meso-diaminopimelate D-dehydrogenase, EC 1.4.1.16
   meso-2,6-Diaminoheptanedioate + H2O + NADP+ ⇌ H+ + L-2-Amino-6-oxopimelate + NADPH + Ammonium  (cytosol)
   Genes: 518636.5.1266.peg

2. dihydrofolate synthase, EC 6.3.2.12
   ATP + Dihydropteroate + L-glutamate → ADP + 7,8-Dihydrofolate + H+ + phosphate  (cytosol)
   Genes: 518636.5.4803_11_19.peg

3. dihydrofolate reductase, EC 1.5.1.3
   7,8-Dihydrofolate + NADP+ ⇌ Folate + NADPH  (cytosol)
   Genes: 518636.5.peg.1443 or 518636.5.peg.4822

4. Dihydrofolate Reductase, EC 1.5.1.3
   7,8-Dihydrofolate + H+ + NADPH ⇌ NADP+ + 5,6,7,8-Tetrahydrofolate  (cytosol)
   Genes: 518636.5.1443_12.peg or 518636.5.4822_12.peg

5. TetrahydrofolateL-glutamate gamma-ligase (ADP-forming), EC 6.3.2.17
   ATP + L-glutamate + 5,6,7,8-Tetrahydrofolate → ADP + H+ + phosphate + Tetrahydrofolyl-[Glu](2)  (cytosol)
   Genes: 518636.5.4803_11_19.peg

6. Formate-Tetrahydrofolate Ligase, EC 6.3.2.17
   ATP + Formate + 5,6,7,8-Tetrahydrofolate → 10-Formyltetrahydrofolate + ADP + phosphate  (cytosol)
   Genes: 518636.5.peg.4433

7. Folylpolyglutamate Synthetase (10Fthf), EC 6.3.2.17
   10-Formyltetrahydrofolate + ATP + 4 L-glutamate → 10-formyltetrahydrofolate-[Glu](5) + ADP + 3 H2O + H+ + phosphate  (cytosol)
   Genes: 518636.5.peg.4803

8. Methenyltetrahydrofolate Cyclohydrolase, EC 3.5.4.9
   H2O + 5,10-Methenyltetrahydrofolate ⇌ 10-Formyltetrahydrofolate + H+  (cytosol)
   Genes: 518636.5.peg.3474 or 518636.5.peg.4433

9. 5-Formethyltetrahydrofolate Cyclo-Ligase, EC 6.3.3.2
   5-formyltetrahydrofolate(2-) + ATP → ADP + 5,10-Methenyltetrahydrofolate + phosphate  (cytosol)
   Genes: 518636.5.peg.4725

10. Methylenetetrahydrofolate Dehydrogenase (NADP), EC 1.5.1.5
   5,10-Methylenetetrahydrofolate + NADP+ ⇌ 5,10-Methenyltetrahydrofolate + NADPH  (cytosol)
   Genes: 518636.5.peg.3474

11. methylenetetrahydrofolate reductase NADPH2, EC 1.5.1.20
   5-Methyltetrahydrofolate + NADP+ ⇌ 2 H+ + 5,10-Methylenetetrahydrofolate + NADPH  (cytosol)
   Genes: 518636.5.peg.3004

Genes: 518636.5.1266.peg, 518636.5.peg.1443, 518636.5.peg.4822, 518636.5.1443_12.peg, 518636.5.4822_12.peg, 518636.5.4803_11_19.peg, 518636.5.peg.4803, 518636.5.peg.4725, 518636.5.peg.4433, 518636.5.peg.3004, 518636.5.peg.3474

Subsystem: Folate metabolism